One subsystem of AGORA2 Pseudomonas mendocina NEB698, a genome-scale metabolic model of Pseudomonas mendocina NEB698, version 2.01: 26 reactions and 40 genes.
Reactions are grouped by the subsystem they have in other AGORA2 strains.

reaction | equation | compartment | EC | gene rule | PMID
alcohol dehydrogenase (ethanol) | Ethanol + NAD+ ⇌ Acetaldehyde + H+ + NADH | cytoplasm | 1.1.1.1, 1.1.1.71 | C7A17_RS17580 or C7A17_RS04160 or C7A17_RS05670 or C7A17_RS09685 or C7A17_RS09105 or C7A17_RS09000 or C7A17_RS26350 or C7A17_RS08075 | -
Aldehyde Dehydrogenase (Acetaldehyde, NAD) | Acetaldehyde + H2O + NAD+ → Acetate + 2 H+ + NADH | cytoplasm | 1.2.1.3, 1.2.1.5 | C7A17_RS03570 or C7A17_RS03580 or C7A17_RS04775 or C7A17_RS24930 or C7A17_RS26385 or C7A17_RS08895 or C7A17_RS13140 or C7A17_RS12070 | -
Acetyl Coenzyme A Synthetase | Acetate + ATP + CoA → Acetyl-CoA + AMP + Diphosphate | cytoplasm | 6.2.1.1 | C7A17_RS02100 or C7A17_RS05295 | -
pyruvate dehydrogenase (dihydrolipoamide) reversible | S-Acetyldihydrolipoamide + CoA ⇌ Acetyl-CoA + dihydrolipoamide | cytoplasm | 2.3.1.12 | C7A17_RS07045 | -
pyruvate dehydrogenase (dihydrolipoamide dehydrogenase) | dihydrolipoamide + NAD+ → H+ + lipoamide + NADH | cytoplasm | 1.8.1.4 | C7A17_RS23925 or C7A17_RS17175 | -
aldehyde dehydrogenase D glyceraldehyde NAD | D-Glyceraldehyde + H2O + NAD+ → D-glycerate + 2 H+ + NADH | cytoplasm | - | C7A17_RS12070 or C7A17_RS26385 or C7A17_RS13140 or C7A17_RS08895 or C7A17_RS04775 or C7A17_RS03570 or C7A17_RS03580 or C7A17_RS24930 | -
Enolase | D-Glycerate 2-phosphate ⇌ H2O + Phosphoenolpyruvate | cytoplasm | 4.2.1.11 | C7A17_RS19505 | -
Pyruvate Kinase | ADP + H+ + Phosphoenolpyruvate → ATP + Pyruvate | cytoplasm | 2.7.1.40 | C7A17_RS18965 or C7A17_RS20780 | -
L-Lactate Dehydrogenase | L-lactate + NAD+ ⇌ H+ + NADH + Pyruvate | cytoplasm | 1.1.1.27 | C7A17_RS16205 or C7A17_RS05520 or C7A17_RS09040 | -
phosphoenolpyruvate synthase | ATP + H2O + Pyruvate → AMP + 2 H+ + Phosphoenolpyruvate + phosphate | cytoplasm | 2.7.9.2 | C7A17_RS22270 | -
fructose-1-phosphate kinase | ATP + D-Fructose 1-phosphate → ADP + D-Fructose 1,6-bisphosphate + H+ | cytoplasm | 2.7.1.56 | unknown gene and C7A17_RS06125 | -
Fructose-Bisphosphate Aldolase | D-Fructose 1,6-bisphosphate ⇌ Dihydroxyacetone phosphate + Glyceraldehyde 3-phosphate | cytoplasm | 4.1.2.13 | C7A17_RS07815 | -
Triose-Phosphate Isomerase | Dihydroxyacetone phosphate ⇌ Glyceraldehyde 3-phosphate | cytoplasm | 5.3.1.1 | C7A17_RS16325 | -
Glyceraldehyde-3-Phosphate Dehydrogenase | Glyceraldehyde 3-phosphate + NAD+ + phosphate ⇌ 3-Phospho-D-glyceroyl phosphate + H+ + NADH | cytoplasm | 1.2.1.12, 1.2.1.59 | C7A17_RS18350 | -
D-Glyceraldehyde-3-phosphate:NADP+ oxidoreductase(phosphorylating) | Glyceraldehyde 3-phosphate + NADP+ + phosphate ⇌ 3-Phospho-D-glyceroyl phosphate + H+ + NADPH | cytoplasm | 1.2.1.13, 1.2.1.59 | C7A17_RS01595 | -
Phosphoglycerate Kinase | 3-Phospho-D-glycerate + ATP ⇌ 3-Phospho-D-glyceroyl phosphate + ADP | cytoplasm | 2.7.2.3 | C7A17_RS07830 | -
Fructose-Bisphosphatase | D-Fructose 1,6-bisphosphate + H2O → D-Fructose 6-phosphate + phosphate | cytoplasm | 3.1.3.11 | C7A17_RS07560 | -
beta-D-Glucose 6-phosphate ketol-isomerase | beta-D-glucose 6-phosphate ⇌ D-Fructose 6-phosphate | cytoplasm | 5.3.1.9 | C7A17_RS05280 | -
Phosphofructokinase | ATP + D-Fructose 6-phosphate → ADP + D-Fructose 1,6-bisphosphate + H+ | cytoplasm | 2.7.1.11 | - | -
Glucose-6-Phosphate Isomerase | D-Glucose 6-phosphate ⇌ D-Fructose 6-phosphate | cytoplasm | 5.3.1.9 | C7A17_RS05280 | -
aldose 1-epimerase (glucose), reversible | beta D-glucose ⇌ D-glucose | cytoplasm | 5.1.3.3 | C7A17_RS03770 or C7A17_RS09845 | -
Hexokinase (D-Glucose:ATP) | ATP + D-glucose → ADP + D-Glucose 6-phosphate + H+ | cytoplasm | 2.7.1.1, 2.7.1.2 | - | -
alpha-D-Glucose 6-phosphate ketol-isomerase | D-Glucose 6-phosphate ⇌ beta-D-glucose 6-phosphate | cytoplasm | 5.3.1.9 | C7A17_RS05280 | -
Phosphoglucomutase | D-Glucose 1-phosphate ⇌ D-Glucose 6-phosphate | cytoplasm | 5.4.2.2, 5.4.2.5, 5.4.2.8 | C7A17_RS11805 | -
Phosphofructokinase | ATP + D-Tagatose 6-phosphate → ADP + H+ + D-Tagatose 1,6-biphosphate | cytoplasm | 2.7.1.11 | unknown gene and C7A17_RS06125 | -
Phosphoglycerate Mutase | D-Glycerate 2-phosphate ⇌ 3-Phospho-D-glycerate | cytoplasm | 5.4.2.1, 5.4.2.11, 5.4.2.12 | C7A17_RS12580 | -

Subsystem: Glycolysis/gluconeogenesis